L-lysine degradation via saccharopine pathway in Macrococcus epidermidis

Class: Amino-acid degradation. Proteins placed by automatic annotation (unreviewed entries).

Sub-pathway: glutaryl-CoA from L-lysine
Step 6 of 6: dihydrolipoyllysine-residue succinyltransferase (EC 2.3.1.61). Genes: BHU61_04420 (A0A327ZWC2)
  N(6)-[(R)-dihydrolipoyl]-L-lysyl-[protein] + succinyl-CoA = N(6)-[(R)-S(8)-succinyldihydrolipoyl]-L-lysyl-[protein] + CoA [RHEA:15213]
